A KEGG organism pathway
Organism: Rhizobiales bacterium NRL2 (Prokaryotes > Bacteria > Alphaproteobacteria > unclassified Rhizobiales)
Genes are placed on KEGG's reference pathway by orthology. The organism may not use every step.

Reaction sequence 1:
1) 3-Phospho-D-glycerate => 3-Phosphonooxypyruvate. 3-Phospho-D-glycerate + NAD+ <=> 3-Phosphonooxypyruvate + NADH + H+ (R01513, EC 1.1.1.95). Catalysed by D-3-phosphoglycerate dehydrogenase / 2-oxoglutarate reductase: TEF_10340, TEF_01460.
2) 3-Phosphonooxypyruvate => O-Phospho-L-serine. O-Phospho-L-serine + 2-Oxoglutarate <=> 3-Phosphonooxypyruvate + L-Glutamate (R04173, EC 2.6.1.52). Catalysed by phosphoserine aminotransferase: TEF_01465.
3) O-Phospho-L-serine => L-Serine. O-Phospho-L-serine + H2O <=> L-Serine + Orthophosphate (R00582, EC 3.1.3.3). Catalysed by phosphoserine phosphatase: TEF_01850.

Reaction sequence 2 (genes listed for only part of it):
1) Glycine => L-Serine. 5,10-Methylenetetrahydrofolate + Glycine + H2O <=> Tetrahydrofolate + L-Serine (R00945, EC 2.1.2.1). Catalysed by glycine hydroxymethyltransferase: glyA (TEF_07740).
2) L-Serine => Hydroxypyruvate. L-Serine + Glyoxylate <=> Hydroxypyruvate + Glycine (R00588, EC 2.6.1.45). Catalysed by alanine-glyoxylate transaminase / serine-glyoxylate transaminase / serine-pyruvate transaminase: TEF_05510.
3) Hydroxypyruvate => D-Glycerate. Reaction R01388. No gene is listed for this step.
4) D-Glycerate => 2-Phospho-D-glycerate. D-Glycerate + ATP <=> 2-Phospho-D-glycerate + ADP (R08572, EC 2.7.1.165). Catalysed by glycerate 2-kinase: TEF_18155.
5) 2-Phospho-D-glycerate <=> Phosphoenolpyruvate. 2-Phospho-D-glycerate <=> Phosphoenolpyruvate + H2O (R00658, EC 4.2.1.11). Catalysed by enolase 1/2/3: TEF_11295.
6) Phosphoenolpyruvate => Oxaloacetate. Reaction R00345. No gene is listed for this step.
7) Oxaloacetate => (S)-Malate. (S)-Malate + NAD+ <=> Oxaloacetate + NADH + H+ (R00342, EC 1.1.1.37). Catalysed by malate dehydrogenase: TEF_19555.
8) (S)-Malate => L-Malyl-CoA. Reaction R01256. No gene is listed for this step.
9) L-Malyl-CoA => Glyoxylate. L-Malyl-CoA <=> Acetyl-CoA + Glyoxylate (R00473, EC 4.1.3.24). Catalysed by malyl-CoA/(S)-citramalyl-CoA lyase: TEF_05695.
10) Glyoxylate => Glycine. Reaction R00588 (TEF_05510), as in step 2 of reaction sequence 2.

Reaction sequence 3:
1) 5-Amino-6-(1-D-ribitylamino)uracil => 5-Amino-5-(4-hydroxybenzyl)-6-(D-ribitylimino)-5,6-dihydrouracil. 5-Amino-6-(1-D-ribitylamino)uracil + L-Tyrosine + S-Adenosyl-L-methionine <=> 5-Amino-5-(4-hydroxybenzyl)-6-(D-ribitylimino)-5,6-dihydrouracil + Iminoglycine + L-Methionine + 5'-Deoxyadenosine (R12161, EC 2.5.1.147). Catalysed by FO synthase: fbiC (TEF_20090).
2) 5-Amino-5-(4-hydroxybenzyl)-6-(D-ribitylimino)-5,6-dihydrouracil => 7,8-Didemethyl-8-hydroxy-5-deazariboflavin. 5-Amino-5-(4-hydroxybenzyl)-6-(D-ribitylimino)-5,6-dihydrouracil + S-Adenosyl-L-methionine <=> 7,8-Didemethyl-8-hydroxy-5-deazariboflavin + Ammonia + L-Methionine + 5'-Deoxyadenosine (R12162, EC 4.3.1.32). Catalysed by FO synthase: fbiC.
3) New starting compound: (2S)-2-Phospholactate => (2S)-Lactyl-2-diphospho-5'-guanosine. (2S)-2-Phospholactate + GTP <=> (2S)-Lactyl-2-diphospho-5'-guanosine + Diphosphate (R09397, EC 2.7.7.68). Catalysed by 2-phospho-L-lactate/phosphoenolpyruvate guanylyltransferase: TEF_20095.
4) (2S)-Lactyl-2-diphospho-5'-guanosine + 7,8-Didemethyl-8-hydroxy-5-deazariboflavin => Coenzyme F420-0. 7,8-Didemethyl-8-hydroxy-5-deazariboflavin + (2S)-Lactyl-2-diphospho-5'-guanosine <=> Coenzyme F420-0 + GMP (R09398, EC 2.7.8.28). Catalysed by LPPG:FO 2-phospho-L-lactate transferase: TEF_10860.
5) Coenzyme F420-0 => Coenzyme F420-1. Coenzyme F420-0 + GTP + L-Glutamate <=> Coenzyme F420-1 + GDP + Orthophosphate (R09399, EC 6.3.2.31). Catalysed by coenzyme F420-0:L-glutamate ligase / coenzyme F420-1:gamma-L-glutamate ligase: TEF_10865.
6) Coenzyme F420-1 => Coenzyme F420. Coenzyme F420-1 + GTP + L-Glutamate <=> Coenzyme F420 + GDP + Orthophosphate (R09400, EC 6.3.2.34). Catalysed by coenzyme F420-0:L-glutamate ligase / coenzyme F420-1:gamma-L-glutamate ligase: TEF_10865.

Further reactions:
* Acetate <=> Acetyl phosphate. ATP + Acetate <=> ADP + Acetyl phosphate (R00315, EC 2.7.2.1). Catalysed by acetate kinase: TEF_16480, TEF_02865, TEF_15835.
* Acetyl phosphate <=> Acetyl-CoA. Acetyl-CoA + Orthophosphate <=> CoA + Acetyl phosphate (R00230, EC 2.3.1.8). Catalysed by phosphate acetyltransferase: TEF_16485.
* Acetate <=> Acetyl-CoA. ATP + Acetate + CoA <=> AMP + Diphosphate + Acetyl-CoA (R00235, EC 6.2.1.1). Catalysed by acetyl-CoA synthetase: TEF_09515, TEF_01320, TEF_01590.
* (2R)-3-Sulfolactate => 3-Sulfopyruvate. (2R)-3-Sulfolactate + NAD+ <=> 3-Sulfopyruvate + NADH + H+ (R07136, EC 1.1.1.37). Catalysed by malate dehydrogenase: TEF_19555.
* Trimethylamine => 2-(Methylthio)ethanesulfonate. Trimethylamine + Coenzyme M <=> 2-(Methylthio)ethanesulfonate + Dimethylamine (R09124, EC 2.1.1.250). Catalysed by trimethylamine---corrinoid protein Co-methyltransferase: TEF_07380, TEF_20150.
* Glycerone phosphate <=> D-Fructose 1,6-bisphosphate. D-Fructose 1,6-bisphosphate <=> Glycerone phosphate + D-Glyceraldehyde 3-phosphate (R01068, EC 4.1.2.13). Catalysed by fructose-bisphosphate aldolase, class I: TEF_05660.
* D-Fructose 1,6-bisphosphate => D-Fructose 6-phosphate. D-Fructose 1,6-bisphosphate + H2O <=> D-Fructose 6-phosphate + Orthophosphate (R00762, EC 3.1.3.11). Catalysed by fructose-1,6-bisphosphatase II / sedoheptulose-1,7-bisphosphatase: TEF_12355.
* L-Serine => 5,10-Methylenetetrahydromethanopterin. L-Serine + 5,6,7,8-Tetrahydromethanopterin <=> 5,10-Methylenetetrahydromethanopterin + Glycine + H2O (R09099, EC 2.1.2.1). Catalysed by glycine hydroxymethyltransferase: glyA.
* 2-Phospho-D-glycerate <=> 3-Phospho-D-glycerate (R01518, EC 5.4.2.12). Catalysed by 2,3-bisphosphoglycerate-independent phosphoglycerate mutase: TEF_03405.
* Phosphoenolpyruvate => Enolpyruvoyl-2-diphospho-5'-guanosine. Phosphoenolpyruvate + GTP <=> Enolpyruvoyl-2-diphospho-5'-guanosine + Diphosphate (R12646, EC 2.7.7.105). Catalysed by 2-phospho-L-lactate/phosphoenolpyruvate guanylyltransferase: TEF_20095.
* Enolpyruvoyl-2-diphospho-5'-guanosine + 7,8-Didemethyl-8-hydroxy-5-deazariboflavin => Dehydro coenzyme F420-0. Enolpyruvoyl-2-diphospho-5'-guanosine + 7,8-Didemethyl-8-hydroxy-5-deazariboflavin <=> GMP + Dehydro coenzyme F420-0 (R12648, EC 2.7.8.28). Catalysed by LPPG:FO 2-phospho-L-lactate transferase: TEF_10860.
* Formate => CO2. Formate + NAD+ <=> H+ + CO2 + NADH (R00519, EC 1.17.1.9). Catalysed by formate dehydrogenase major subunit: TEF_17835; formate dehydrogenase beta subunit: TEF_17845.
* S-(Hydroxymethyl)glutathione => S-Formylglutathione. S-(Hydroxymethyl)glutathione + NAD+ <=> S-Formylglutathione + NADH + H+ (R06983, EC 1.1.1.284). Catalysed by S-(hydroxymethyl)glutathione dehydrogenase / alcohol dehydrogenase: TEF_06635, TEF_01790.
* N-Methyl-L-glutamate => Formaldehyde. N-Methyl-L-glutamate + Acceptor + H2O <=> L-Glutamate + Formaldehyde + Reduced acceptor (R00609, EC 1.5.99.5). Catalysed by methylglutamate dehydrogenase subunit A: TEF_17865; methylglutamate dehydrogenase subunit B: TEF_17860; methylglutamate dehydrogenase subunit C: TEF_17855; methylglutamate dehydrogenase subunit D: TEF_17850.

Compounds on the reference map, across all species:
CO2; Pyruvate; Acetyl-CoA; Acetate; Oxaloacetate; Glycine; Glyoxylate; Formate; L-Serine; Formaldehyde; Phosphoenolpyruvate; L-Tyrosine; D-Fructose 6-phosphate; Tetrahydrofolate; Glycerone phosphate; D-Glyceraldehyde 3-phosphate; Methanol; 5,10-Methylenetetrahydrofolate; (S)-Malate; Hydroxypyruvate; Glycerone; 3-Phospho-D-glycerate; D-Ribulose 5-phosphate; Methylamine; Acetyl phosphate; D-Xylulose 5-phosphate; CO; D-Glycerate; 2-Oxoadipate; D-Fructose 1,6-bisphosphate; Tyramine; Dimethylamine; Trimethylamine; Sulfoacetaldehyde; 2-Phospho-D-glycerate; Methanofuran; Coenzyme F420; Formylmethanofuran; O-Phospho-L-serine; S-Formylglutathione; N-Methyl-L-glutamate; Reduced coenzyme F420; Trimethylamine N-oxide; 5,6,7,8-Tetrahydromethanopterin; 5-Formyl-5,6,7,8-tetrahydromethanopterin; Methane; 3-Phosphonooxypyruvate; Coenzyme M; 2-(Methylthio)ethanesulfonate; 5,10-Methenyltetrahydromethanopterin; L-Malyl-CoA; 5,10-Methylenetetrahydromethanopterin; 5-Methyl-5,6,7,8-tetrahydromethanopterin; Coenzyme B; 5-Amino-6-(1-D-ribitylamino)uracil; Coenzyme M 7-mercaptoheptanoylthreonine-phosphate heterodisulfide; 3-Sulfopyruvate; D-arabino-Hex-3-ulose 6-phosphate; (2R)-O-Phospho-3-sulfolactate; (2R)-3-Sulfolactate; S-(Hydroxymethyl)glutathione; (R)-(Homo)2-citrate; 2-Oxopimelate; 2-Oxosuberate; 7-Oxoheptanoic acid; 7-Mercaptoheptanoic acid; 7-Mercaptoheptanoylthreonine; (-)-threo-Iso(homo)2-citrate; (R)-(Homo)3-citrate; (-)-threo-Iso(homo)3-citrate; 5-Methyl-H4SPT; Tetrahydrosarcinapterin; Coenzyme F420-3; Coenzyme F420-1; Coenzyme F420-0; 7,8-Didemethyl-8-hydroxy-5-deazariboflavin; (2S)-Lactyl-2-diphospho-5'-guanosine; (2S)-2-Phospholactate; cis-(Homo)2-aconitate; cis-(Homo)3-aconitate; gamma-Glutamyltyramine; (5-Formylfuran-3-yl)methyl phosphate; [5-(Aminomethyl)furan-3-yl]methyl phosphate; [5-(Aminomethyl)furan-3-yl]methyl diphosphate; (4-{4-[2-(gamma-L-Glutamylamino)ethyl]phenoxymethyl}furan-2-yl)methanamine; 5-Amino-5-(4-hydroxybenzyl)-6-(D-ribitylimino)-5,6-dihydrouracil; Dehydro coenzyme F420-0; Enolpyruvoyl-2-diphospho-5'-guanosine

This pathway is Methane metabolism - Rhizobiales bacterium NRL2.
KEGG pathway rbm00680
Class: Metabolism > Energy metabolism

Methane is metabolized principally by methanotrophs and methanogens in the global carbon cycle. Methanotrophs consume methane as the only source of carbon, while methanogens produce methane as a metabolic byproduct. Methylotrophs, which are microorganisms that can obtain energy for growth by oxidizing one-carbon compounds, such as methanol and methane, are situated between methanotrophs and methanogens. Methanogens can obtain energy for growth by converting a limited number of substrates to methane under anaerobic conditions. Three types of methanogenic pathways are known: CO2 to methane, methanol to methane, and acetate to methane. Methanogens use 2-mercaptoethanesulfonate (CoM; coenzyme M) as the terminal methyl carrier in methanogenesis and have four enzymes for CoM biosynthesis. Coenzyme B-Coenzyme M heterodisulfide reductase (Hdr), requiring for the final reaction steps of methanogenic pathway, is divided into two types: cytoplasmic HdrABC in most methanogens and membrane-bound HdrED in Methanosarcina species. In methanotrophs and methyltrophs methane is oxidized to form formaldehyde, which is at the diverging point for further oxidation to CO2 for energy source and assimilation for biosynthesis. There are three pathways that convert formaldehyde to C2 or C3 compounds: serine pathway, ribulose monophosphate pathway, and xylulose monophosphate pathway. The first two pathways are found in prokaryotes and the third is found in yeast. As a special case of methylotrophs, various amines can be used as carbon sources in trimethylamine metabolism.

Modules complete in this genome:
* Serine biosynthesis, glycerate-3P => serine (M00020)

Related pathways:
* Glycolysis / Gluconeogenesis; Pentose phosphate pathway; Glycine, serine and threonine metabolism; Lysine biosynthesis; Glyoxylate and dicarboxylate metabolism; Other carbon fixation pathways; Riboflavin metabolism; Folate biosynthesis; Nitrogen metabolism; Sulfur metabolism
